Pathway: Methane metabolism - Intestinimonas butyriciproducens
KEGG pathway ibu00680
Organism: Intestinimonas butyriciproducens (Prokaryotes > Bacteria > Clostridia > Intestinimonas)
Derived from the reference map by orthology, which does not show that the pathway is active here.
Class: Metabolism > Energy metabolism

Methane is metabolized principally by methanotrophs and methanogens in the global carbon cycle. Methanotrophs consume methane as the only source of carbon, while methanogens produce methane as a metabolic byproduct. Methylotrophs, which are microorganisms that can obtain energy for growth by oxidizing one-carbon compounds, such as methanol and methane, are situated between methanotrophs and methanogens. Methanogens can obtain energy for growth by converting a limited number of substrates to methane under anaerobic conditions. Three types of methanogenic pathways are known: CO2 to methane, methanol to methane, and acetate to methane. Methanogens use 2-mercaptoethanesulfonate (CoM; coenzyme M) as the terminal methyl carrier in methanogenesis and have four enzymes for CoM biosynthesis. Coenzyme B-Coenzyme M heterodisulfide reductase (Hdr), requiring for the final reaction steps of methanogenic pathway, is divided into two types: cytoplasmic HdrABC in most methanogens and membrane-bound HdrED in Methanosarcina species. In methanotrophs and methyltrophs methane is oxidized to form formaldehyde, which is at the diverging point for further oxidation to CO2 for energy source and assimilation for biosynthesis. There are three pathways that convert formaldehyde to C2 or C3 compounds: serine pathway, ribulose monophosphate pathway, and xylulose monophosphate pathway. The first two pathways are found in prokaryotes and the third is found in yeast. As a special case of methylotrophs, various amines can be used as carbon sources in trimethylamine metabolism.

[Serine biosynthesis, glycerate-3P => serine (module M00020, complete in this genome)]
(1) 3-Phospho-D-glycerate => 3-Phosphonooxypyruvate. 3-Phospho-D-glycerate + NAD+ <=> 3-Phosphonooxypyruvate + NADH + H+ (R01513, EC 1.1.1.95). Catalysed by D-3-phosphoglycerate dehydrogenase / 2-oxoglutarate reductase: IB211_00383c.
(2) 3-Phosphonooxypyruvate => O-Phospho-L-serine. O-Phospho-L-serine + 2-Oxoglutarate <=> 3-Phosphonooxypyruvate + L-Glutamate (R04173, EC 2.6.1.52). Catalysed by phosphoserine aminotransferase: IB211_00384c.
(3) O-Phospho-L-serine => L-Serine. O-Phospho-L-serine + H2O <=> L-Serine + Orthophosphate (R00582, EC 3.1.3.3). Catalysed by phosphoserine / homoserine phosphotransferase: IB211_00938.

[Formaldehyde assimilation, ribulose monophosphate pathway (module M00345, partly present)]
(1) D-Ribulose 5-phosphate + Formaldehyde => D-arabino-Hex-3-ulose 6-phosphate. Reaction R05338. No gene is listed for this step.
(2) D-arabino-Hex-3-ulose 6-phosphate => D-Fructose 6-phosphate. Reaction R05339. No gene is listed for this step.
(3) D-Fructose 6-phosphate => D-Fructose 1,6-bisphosphate. ATP + D-Fructose 6-phosphate <=> ADP + D-Fructose 1,6-bisphosphate (R00756, EC 2.7.1.11). Catalysed by 6-phosphofructokinase 1: IB211_01813c; ATP-dependent phosphofructokinase / diphosphate-dependent phosphofructokinase: IB211_01812.
(4) D-Fructose 1,6-bisphosphate <=> D-Glyceraldehyde 3-phosphate. D-Fructose 1,6-bisphosphate <=> Glycerone phosphate + D-Glyceraldehyde 3-phosphate (R01068, EC 4.1.2.13). Catalysed by fructose-bisphosphate aldolase, class II: IB211_01811c.

[Further reactions]
* Glycine => L-Serine. 5,10-Methylenetetrahydrofolate + Glycine + H2O <=> Tetrahydrofolate + L-Serine (R00945, EC 2.1.2.1). Catalysed by glycine hydroxymethyltransferase: IB211_02022c.
* 2-Phospho-D-glycerate <=> Phosphoenolpyruvate. 2-Phospho-D-glycerate <=> Phosphoenolpyruvate + H2O (R00658, EC 4.2.1.11). Catalysed by enolase 1/2/3: IB211_02695c.
* Acetate <=> Acetyl phosphate. ATP + Acetate <=> ADP + Acetyl phosphate (R00315, EC 2.7.2.1). Catalysed by acetate kinase: IB211_01052c.
* Acetyl phosphate <=> Acetyl-CoA. Acetyl-CoA + Orthophosphate <=> CoA + Acetyl phosphate (R00230, EC 2.3.1.8). Catalysed by phosphate acetyltransferase: IB211_00212.
* D-Fructose 1,6-bisphosphate => D-Fructose 6-phosphate. D-Fructose 1,6-bisphosphate + H2O <=> D-Fructose 6-phosphate + Orthophosphate (R00762, EC 3.1.3.11). Catalysed by fructose-1,6-bisphosphatase III: IB211_01362c.
* L-Serine => 5,10-Methylenetetrahydromethanopterin. L-Serine + 5,6,7,8-Tetrahydromethanopterin <=> 5,10-Methylenetetrahydromethanopterin + Glycine + H2O (R09099, EC 2.1.2.1). Catalysed by glycine hydroxymethyltransferase: IB211_02022c.
* 2-Phospho-D-glycerate <=> 3-Phospho-D-glycerate (R01518, EC 5.4.2.12). Catalysed by 2,3-bisphosphoglycerate-independent phosphoglycerate mutase: IB211_02696c.
* Acetyl-CoA => Pyruvate. 2 Reduced ferredoxin + Acetyl-CoA + CO2 + 2 H+ <=> 2 Oxidized ferredoxin + Pyruvate + CoA (R01196, EC 1.2.7.1). Catalysed by pyruvate ferredoxin oxidoreductase alpha subunit: IB211_00316c; pyruvate ferredoxin oxidoreductase beta subunit: IB211_00315c; pyruvate ferredoxin oxidoreductase delta subunit: IB211_00317c; pyruvate ferredoxin oxidoreductase gamma subunit: IB211_00318c.

[Compounds on the reference map, across all species]
CO2; Pyruvate; Acetyl-CoA; Acetate; Oxaloacetate; Glycine; Glyoxylate; Formate; L-Serine; Formaldehyde; Phosphoenolpyruvate; L-Tyrosine; D-Fructose 6-phosphate; Tetrahydrofolate; Glycerone phosphate; D-Glyceraldehyde 3-phosphate; Methanol; 5,10-Methylenetetrahydrofolate; (S)-Malate; Hydroxypyruvate; Glycerone; 3-Phospho-D-glycerate; D-Ribulose 5-phosphate; Methylamine; Acetyl phosphate; D-Xylulose 5-phosphate; CO; D-Glycerate; 2-Oxoadipate; D-Fructose 1,6-bisphosphate; Tyramine; Dimethylamine; Trimethylamine; Sulfoacetaldehyde; 2-Phospho-D-glycerate; Methanofuran; Coenzyme F420; Formylmethanofuran; O-Phospho-L-serine; S-Formylglutathione; N-Methyl-L-glutamate; Reduced coenzyme F420; Trimethylamine N-oxide; 5,6,7,8-Tetrahydromethanopterin; 5-Formyl-5,6,7,8-tetrahydromethanopterin; Methane; 3-Phosphonooxypyruvate; Coenzyme M; 2-(Methylthio)ethanesulfonate; 5,10-Methenyltetrahydromethanopterin; L-Malyl-CoA; 5,10-Methylenetetrahydromethanopterin; 5-Methyl-5,6,7,8-tetrahydromethanopterin; Coenzyme B; 5-Amino-6-(1-D-ribitylamino)uracil; Coenzyme M 7-mercaptoheptanoylthreonine-phosphate heterodisulfide; 3-Sulfopyruvate; D-arabino-Hex-3-ulose 6-phosphate; (2R)-O-Phospho-3-sulfolactate; (2R)-3-Sulfolactate; S-(Hydroxymethyl)glutathione; (R)-(Homo)2-citrate; 2-Oxopimelate; 2-Oxosuberate; 7-Oxoheptanoic acid; 7-Mercaptoheptanoic acid; 7-Mercaptoheptanoylthreonine; (-)-threo-Iso(homo)2-citrate; (R)-(Homo)3-citrate; (-)-threo-Iso(homo)3-citrate; 5-Methyl-H4SPT; Tetrahydrosarcinapterin; Coenzyme F420-3; Coenzyme F420-1; Coenzyme F420-0; 7,8-Didemethyl-8-hydroxy-5-deazariboflavin; (2S)-Lactyl-2-diphospho-5'-guanosine; (2S)-2-Phospholactate; cis-(Homo)2-aconitate; cis-(Homo)3-aconitate; gamma-Glutamyltyramine; (5-Formylfuran-3-yl)methyl phosphate; [5-(Aminomethyl)furan-3-yl]methyl phosphate; [5-(Aminomethyl)furan-3-yl]methyl diphosphate; (4-{4-[2-(gamma-L-Glutamylamino)ethyl]phenoxymethyl}furan-2-yl)methanamine; 5-Amino-5-(4-hydroxybenzyl)-6-(D-ribitylimino)-5,6-dihydrouracil; Dehydro coenzyme F420-0; Enolpyruvoyl-2-diphospho-5'-guanosine

[Modules complete in this genome]
* Serine biosynthesis, glycerate-3P => serine (M00020)

[Related pathways]
* Glycolysis / Gluconeogenesis; Pentose phosphate pathway; Glycine, serine and threonine metabolism; Lysine biosynthesis; Glyoxylate and dicarboxylate metabolism; Other carbon fixation pathways; Riboflavin metabolism; Folate biosynthesis; Nitrogen metabolism; Sulfur metabolism
